One subsystem of 9749 (GEMsforTrophicLevels), a genome-scale metabolic model of Delphinapterus leucas: 34 reactions and 10 genes.

reaction | equation | compartment | EC | gene rule | PMID
HMR_2117 | H+ + NADPH + O2 + vitamin D3 → calcidiol + H2O + NADP+ | mitochondria | 1.14.13.- | CYP2E1 or CYP27A1 | 7937829
HMR_2130 | 23s,25-dihydroxyvitamin D3 + H2O + NADP+ ⇌ calcidiol + H+ + NADPH + O2 | mitochondria | 1.14.13.- | COQ6 or CYP4V2 or CYP2E1 | 11012668
HMR_2138 | calcidiol + H+ + NADPH + O2 → (24R)-24,25-dihydroxycalciol + H2O + NADP+ | mitochondria | 1.14.13.126 | CYP24A1 | 12466393, 12485911
HMR_2140 | (24R)-24,25-dihydroxycalciol + H+ + NADH + O2 → calcitetrol + H2O + NAD+ | mitochondria | 1.14.13.126 | CYP24A1 | -
HMR_2143 | calcitetrol + H+ + NADPH + O2 → 24-oxo-1alpha,25-dihydroxyvitamin D3 + 2 H2O + NADP+ | mitochondria | 1.14.13.- | COQ6 or CYP4V2 or CYP2E1 | -
HMR_2145 | 24-oxo-1alpha,25-dihydroxyvitamin D3 + H+ + NADPH + O2 → 24-oxo-1alpha,23,25-trihydroxyvitamin D3 + H2O + NADP+ | mitochondria | 1.14.13.- | COQ6 or CYP4V2 or CYP2E1 | 11012668
HMR_8006 | (24R)-24,25-dihydroxycalciol + H+ + NADPH + O2 → calcitetrol + H2O + NADP+ | mitochondria | - | - | -
RE1309 | (24R)-24,25-dihydroxycalciol + H+ + NADH + O2 → 23S,25,26-trihydroxyvitamin D3 + H2O + NAD+ | mitochondria | 3.4.24.16 | CYP24A1 | 11012668
HMR_2134 | 23S,25,26-trihydroxyvitamin D3 + O2 → 25-hydroxyvitamin D3-26,23-lactol + H2O2 | mitochondria | 1.14.13.- | COQ6 or CYP4V2 or CYP2E1 | 11012668
HMR_2136 | 25-hydroxyvitamin D3-26,23-lactol + O2 → 25-hydroxyvitamin D3-26,23-lactone + H2O2 | mitochondria | 1.14.13.- | COQ6 or CYP4V2 or CYP2E1 | 11012668
HMR_8008 | calcidiol + H+ + NADPH + O2 → calcitriol + H2O + NADP+ | mitochondria | - | CUBN and CYP27B1 and LRP2 and GC | -
HMR_2132 | 23s,25-dihydroxyvitamin D3 + H+ + NADH + O2 → 23S,25,26-trihydroxyvitamin D3 + H2O + NAD+ | mitochondria | 1.14.13.- | COQ6 or CYP4V2 or CYP2E1 | 11012668
HMR_7996 | H+ + NADPH + O2 + vitamin D2 → 25-hydroxyvitamin D2 + H2O + NADP+ | mitochondria | 1.14.13.15 | CYP27A1 | -
HMR_7999 | 25-hydroxyvitamin D2 + H+ + NADPH + O2 → 24R,25-dihyoxyvitamin D2 + H2O + NADP+ | mitochondria | 1.14.13.126 | CYP24A1 | -
HMR_8003 | 24R,25-dihyoxyvitamin D2 + H+ + NADPH + O2 → 1-alpha,24R,25-trihydroxyvitamin D2 + H2O + NADP+ | mitochondria | - | - | -
HMR_8004 | 25-hydroxyvitamin D2 + H+ + NADPH + O2 → 1-alpha,25-dihydroxyvitamin D2 + H2O + NADP+ | mitochondria | - | CUBN and CYP27B1 and LRP2 and GC | -
HMR_8005 | 1-alpha,25-dihydroxyvitamin D2 + H+ + NADPH + O2 → 1-alpha,24R,25-trihydroxyvitamin D2 + H2O + NADP+ | mitochondria | - | - | -
HMR_8012 | lumisterol 3 ⇌ previtamin D3 | cytosol | - | - | -
HMR_8011 | previtamin D3 ⇌ provitamin D3 | cytosol | - | - | -
HMR 2114 | provitamin D3 → vitamin D3 | cytosol | - | - | -
HMR_2115 | H+ + NADPH + O2 + vitamin D3 → calcidiol + H2O + NADP+ | cytosol | 1.14.13.159 | CYP2R1 | 15465040, 7937829
HMR_2118 | calcidiol + H+ + NADPH + O2 → calcitriol + H2O + NADP+ | cytosol | 1.14.13.13 | CUBN and CYP27B1 and LRP2 and GC | 11856765, 12855575
HMR_2129 | calcidiol + H+ + NADPH + O2 → 23s,25-dihydroxyvitamin D3 + H2O + NADP+ | cytosol | 1.14.13.- | COQ6 or CYP4V2 or CYP2E1 | 11012668
HMR_2131 | 23s,25-dihydroxyvitamin D3 + H+ + NADH + O2 → 23S,25,26-trihydroxyvitamin D3 + H2O + NAD+ | cytosol | 1.14.13.- | COQ6 or CYP4V2 or CYP2E1 | 11012668
HMR_2133 | 23S,25,26-trihydroxyvitamin D3 + O2 → 25-hydroxyvitamin D3-26,23-lactol + H2O2 | cytosol | 1.14.13.- | COQ6 or CYP4V2 or CYP2E1 | 11012668
HMR_2135 | 25-hydroxyvitamin D3-26,23-lactol + O2 → 25-hydroxyvitamin D3-26,23-lactone + H2O2 | cytosol | 1.14.13.- | COQ6 or CYP4V2 or CYP2E1 | 11012668
HMR_2137 | calcidiol + H+ + NADPH + O2 → (24R)-24,25-dihydroxycalciol + H2O + NADP+ | cytosol | 1.14.13.126 | CYP24A1 | 12466393, 12485911
HMR_2139 | (24R)-24,25-dihydroxycalciol + H+ + NADH + O2 → calcitetrol + H2O + NAD+ | cytosol | 1.14.13.126 | CYP24A1 | -
HMR_2142 | calcitetrol + H+ + NADPH + O2 → 24-oxo-1alpha,25-dihydroxyvitamin D3 + 2 H2O + NADP+ | cytosol | 1.14.13.- | COQ6 or CYP4V2 or CYP2E1 | -
HMR_2144 | 24-oxo-1alpha,25-dihydroxyvitamin D3 + H+ + NADPH + O2 → 24-oxo-1alpha,23,25-trihydroxyvitamin D3 + H2O + NADP+ | cytosol | 1.14.13.- | COQ6 or CYP4V2 or CYP2E1 | 11012668
HMR_8014 | previtamin D3 ⇌ vitamin D3 | cytosol | - | - | -
HMR_8013 | previtamin D3 ⇌ tachysterol 3 | cytosol | - | - | -
RE3144 | NADPH + O2 + 24,25,26,27-Tetranor-23-Oxo-Hydroxyvitamin D3 → calcitroic acid + H2O + NADP+ | cytosol | 2.3.1.16 | - | 11012668
RE3144 | NADPH + O2 + 24,25,26,27-Tetranor-23-Oxo-Hydroxyvitamin D3 → calcitroic acid + H2O + NADP+ | mitochondria | - | CYP24A1 | 11012668

Subsystem: Vitamin D metabolism